# Neomycin, kanamycin and gentamicin biosynthesis - Haliaeetus leucocephalus (bald eagle)
KEGG pathway hle00524
Organism: Haliaeetus leucocephalus (bald eagle) (Eukaryotes > Animals > Birds > Accipitriformes)
Projected from a reference pathway through KEGG orthologs, so not all of it need apply to this organism.
Only part of this genome's gene assignments is listed here.
Class: Metabolism > Biosynthesis of other secondary metabolites

Reactions:
  D-Glucose => D-Glucose 6-phosphate. ATP + D-Glucose <=> ADP + D-Glucose 6-phosphate (R00299, EC 2.7.1.1). Catalysed by hexokinase: GCK (104828909), HK3 (104839105), HK1 (104839582), HKDC1 (104839583).
